Organism: Thalassarche chlororhynchos. Proteins placed by automatic annotation (unreviewed entries).

Member: tRNA 4-demethylwyosine synthase (AdoMet-dependent) (EC 4.1.3.44). Genes: Tyw1 (THACHL_R03604, A0A7L3JMR6)
  N(1)-methylguanosine(37) in tRNA(Phe) + pyruvate + S-adenosyl-L-methionine = 4-demethylwyosine(37) in tRNA(Phe) + 5'-deoxyadenosine + L-methionine + CO2 + H2O [RHEA:36347]
Member: tRNA(Phe) 7-[(3-amino-3-carboxypropyl)-4-demethylwyosine(37)-N(4)]-methyltransferase (EC 2.1.1.282). Genes: Tyw3 (THACHL_R05871, A0A7L3JUB1)
  4-demethyl-7-[(3S)-3-amino-3-carboxypropyl]wyosine(37) in tRNA(Phe) + S-adenosyl-L-methionine = 7-[(3S)-3-amino-3-carboxypropyl]wyosine(37) in tRNA(Phe) + S-adenosyl-L-homocysteine + H(+) [RHEA:36635]
Member: tRNA(Phe) [7-(3-amino-3-carboxypropyl)wyosine(37)-O]-methyltransferase (EC 2.1.1.290); tRNA(Phe) {7-[3-amino-3-(methoxycarbonyl)propyl]wyosine(37)-N}-methoxycarbonyltransferase (EC 2.3.1.231). Genes: Lcmt2 (THACHL_R11970, A0A7L3J5S8)
  7-[(3S)-3-amino-3-carboxypropyl]wyosine(37) in tRNA(Phe) + S-adenosyl-L-methionine = 7-[(3S)-(3-amino-3-methoxycarbonyl)propyl]wyosine(37) in tRNA(Phe) + S-adenosyl-L-homocysteine [RHEA:36903]
  7-[(3S)-(3-amino-3-methoxycarbonyl)propyl]wyosine(37) in tRNA(Phe) + S-adenosyl-L-methionine + CO2 = wybutosine(37) in tRNA(Phe) + S-adenosyl-L-homocysteine + 2 H(+) [RHEA:37119]

Pathway: wybutosine-tRNA(Phe) biosynthesis (trna modification) in Thalassarche chlororhynchos.
